Organism: Citrus clementina
Source: MapMan bin assignment (PLAZA 5.0)

Adenine phosphoribosyltransferase (4):
LOC18054194, LOC18042543, LOC18049887, Ciclev10002564m.g

Hypoxanthine/guanine phosphoribosyltransferase (1):
- LOC18041649 (hypoxanthine-guanine phosphoribosyltransferase)

Adenosine kinase (2):
LOC18039268, LOC18043572

MapMan bin: Nucleotide metabolism > purines > salvage pathway
Identifier: 6.1.3
Parent bin: Nucleotide metabolism > purines
Child terms with annotated genes: Nucleotide metabolism > purines > salvage pathway > adenine phosphoribosyltransferase (4); Nucleotide metabolism > purines > salvage pathway > hypoxanthine/guanine phosphoribosyltransferase (1); Nucleotide metabolism > purines > salvage pathway > adenosine kinase (2)
